Organism: Corynebacterium sphenisci DSM 44792. Proteins placed by automatic annotation (unreviewed entries).

Sub-pathway: pimeloyl-CoA from pimelate
Step 1 of 1: 6-carboxyhexanoate--CoA ligase (EC 6.2.1.14). Genes: CSPHI_02660 (A0A1L7CWG7)
  heptanedioate + ATP + CoA = 6-carboxyhexanoyl-CoA + AMP + diphosphate [RHEA:14781]

Pathway: pimeloyl-CoA biosynthesis (metabolic intermediate metabolism) in Corynebacterium sphenisci DSM 44792.
